Alanine, aspartate and glutamate metabolism - Odobenus rosmarus divergens (Pacific walrus)
KEGG pathway oro00250
Organism: Odobenus rosmarus divergens (Pacific walrus) (Eukaryotes > Animals > Mammals > Carnivora)
The steps and any description are KEGG's general ones. This genome's genes are matched to them by orthology.
Class: Metabolism > Amino acid metabolism

GABA (gamma-Aminobutyrate) shunt (module M00027, complete in this genome):
1) L-Glutamate => 4-Aminobutanoate. L-Glutamate <=> 4-Aminobutanoate + CO2 (R00261, EC 4.1.1.15). Catalysed by glutamate decarboxylase: GAD1 (101365318), GAD2 (101369025).
2) 4-Aminobutanoate <=> Succinate semialdehyde. 4-Aminobutanoate + 2-Oxoglutarate <=> Succinate semialdehyde + L-Glutamate (R01648, EC 2.6.1.19). Catalysed by 4-aminobutyrate aminotransferase / (S)-3-amino-2-methylpropionate transaminase: ABAT (101381467).
3) Succinate semialdehyde => Succinate. Succinate semialdehyde + NAD+ + H2O <=> Succinate + NADH + H+ (R00713, EC 1.2.1.24). Catalysed by succinate-semialdehyde dehydrogenase: ALDH5A1 (101383029).

Further reactions:
- L-Glutamate <=> Ammonia + 2-Oxoglutarate. L-Glutamate + NAD+ + H2O <=> 2-Oxoglutarate + Ammonia + NADH + H+ (R00243, EC 1.4.1.3). Catalysed by glutamate dehydrogenase (NAD(P)+): GLUD1 (101363061), 101378537, 101378893.
- L-Glutamate <=> Ammonia + 2-Oxoglutarate. L-Glutamate + NADP+ + H2O <=> 2-Oxoglutarate + Ammonia + NADPH + H+ (R00248, EC 1.4.1.3). Catalysed by glutamate dehydrogenase (NAD(P)+): GLUD1, 101378537, 101378893.
- L-Glutamate => L-Glutamine. ATP + L-Glutamate + Ammonia <=> ADP + Orthophosphate + L-Glutamine (R00253, EC 6.3.1.2). Catalysed by glutamine synthetase: GLUL (101380662).
- L-Glutamine => Ammonia + L-Glutamate. L-Glutamine + H2O <=> L-Glutamate + Ammonia (R00256, EC 3.5.1.2, 6.3.5.5). Catalysed by glutaminase: GLS2 (101370122), GLS (101378308); carbamoyl-phosphate synthase / aspartate carbamoyltransferase / dihydroorotase: CAD (101382379).
- Ammonia => Carbamoyl phosphate. 2 ATP + Ammonia + CO2 + H2O <=> 2 ADP + Orthophosphate + Carbamoyl phosphate (R00149, EC 6.3.4.16). Catalysed by carbamoyl-phosphate synthase (ammonia): CPS1 (101371212).
- L-Glutamine => Carbamoyl phosphate. 2 ATP + L-Glutamine + HCO3- + H2O <=> 2 ADP + Orthophosphate + L-Glutamate + Carbamoyl phosphate (R00575, EC 6.3.5.5). Catalysed by carbamoyl-phosphate synthase / aspartate carbamoyltransferase / dihydroorotase: CAD.
- 2-Oxoglutaramate => 2-Oxoglutarate. 2-Oxoglutaramate + H2O <=> 2-Oxoglutarate + Ammonia (R00269, EC 3.5.1.3). Catalysed by omega-amidase: NIT2 (101381308).
- L-Glutamine => D-Glucosamine 6-phosphate. L-Glutamine + D-Fructose 6-phosphate <=> L-Glutamate + D-Glucosamine 6-phosphate (R00768, EC 2.6.1.16). Catalysed by glutamine---fructose-6-phosphate transaminase (isomerizing): GFPT1 (101364276), GFPT2 (101375890).
- L-Glutamine => 5-Phosphoribosylamine. 5-Phosphoribosylamine + Diphosphate + L-Glutamate <=> L-Glutamine + 5-Phospho-alpha-D-ribose 1-diphosphate + H2O (R01072, EC 2.4.2.14). Catalysed by amidophosphoribosyltransferase: PPAT (101382993).
- (S)-1-Pyrroline-5-carboxylate <=> L-Glutamate. (S)-1-Pyrroline-5-carboxylate + NAD+ + 2 H2O <=> L-Glutamate + NADH + H+ (R00707, EC 1.2.1.88). Catalysed by 1-pyrroline-5-carboxylate dehydrogenase: ALDH4A1 (101376206).
- (S)-1-Pyrroline-5-carboxylate <=> L-Glutamate. (S)-1-Pyrroline-5-carboxylate + NADP+ + 2 H2O <=> L-Glutamate + NADPH + H+ (R00708, EC 1.2.1.88). Catalysed by 1-pyrroline-5-carboxylate dehydrogenase: ALDH4A1.
- Citrate => beta-Citryl-L-glutamate. ATP + Citrate + L-Glutamate <=> ADP + Orthophosphate + beta-Citryl-L-glutamate (R10677, EC 6.3.1.17). Catalysed by beta-citrylglutamate/N-acetylaspartylglutamate synthase: RIMKLB (101374535).
- L-Alanine <=> Pyruvate. L-Alanine + 2-Oxoglutarate <=> Pyruvate + L-Glutamate (R00258, EC 2.6.1.2). Catalysed by alanine transaminase: GPT2 (101369228), GPT (101370510).
- L-Alanine => Pyruvate. L-Alanine + Glyoxylate <=> Pyruvate + Glycine (R00369, EC 2.6.1.44). Catalysed by alanine-glyoxylate transaminase / (R)-3-amino-2-methylpropionate-pyruvate transaminase: AGXT2 (101375130); alanine-glyoxylate transaminase / serine-glyoxylate transaminase / serine-pyruvate transaminase: AGXT (101362087).
- 2-Oxosuccinamate => Oxaloacetate. 2-Oxosuccinamate + H2O <=> Oxaloacetate + Ammonia (R00348, EC 3.5.1.3). Catalysed by omega-amidase: NIT2.
- L-Aspartate <=> Oxaloacetate. L-Aspartate + 2-Oxoglutarate <=> Oxaloacetate + L-Glutamate (R00355, EC 2.6.1.1). Catalysed by aspartate aminotransferase, cytoplasmic: GOT1 (101385088), GOT1L1 (101386147); aspartate aminotransferase, mitochondrial: GOT2 (101384960).
- L-Aspartate => Oxaloacetate. L-Aspartate + H2O + Oxygen <=> Oxaloacetate + Ammonia + Hydrogen peroxide (R00357, EC 1.4.3.2). Catalysed by L-amino-acid oxidase: IL4I1 (101367095), 101374427.
- D-Aspartate => Oxaloacetate. D-Aspartate + H2O + Oxygen <=> Oxaloacetate + Ammonia + Hydrogen peroxide (R00359, EC 1.4.3.1). Catalysed by D-aspartate oxidase: DDO (101382923).
- L-Asparagine => L-Aspartate. L-Asparagine + H2O <=> L-Aspartate + Ammonia (R00485, EC 3.5.1.1). Catalysed by L-asparaginase / beta-aspartyl-peptidase: ASRGL1 (101382964).
- L-Aspartate => N-Acetyl-L-aspartate. Acetyl-CoA + L-Aspartate <=> CoA + N-Acetyl-L-aspartate (R00487, EC 2.3.1.17). Catalysed by aspartate N-acetyltransferase: ASPNAT (101367617).
- N-Acetyl-L-aspartate => L-Aspartate. N-Acetyl-L-aspartate + H2O <=> Acetate + L-Aspartate (R00488, EC 3.5.1.15). Catalysed by aspartoacylase: ASPA (101372526).
- L-Aspartate <=> L-Asparagine. ATP + L-Aspartate + L-Glutamine + H2O <=> AMP + Diphosphate + L-Asparagine + L-Glutamate (R00578, EC 6.3.5.4). Catalysed by asparagine synthase (glutamine-hydrolysing): ASNS (101372716).
- L-Aspartate => N6-(1,2-Dicarboxyethyl)-AMP. GTP + IMP + L-Aspartate <=> GDP + Orthophosphate + N6-(1,2-Dicarboxyethyl)-AMP (R01135, EC 6.3.4.4). Catalysed by adenylosuccinate synthase: ADSS1 (101382388), ADSS2 (101383092).
- N6-(1,2-Dicarboxyethyl)-AMP => Fumarate. N6-(1,2-Dicarboxyethyl)-AMP <=> Fumarate + AMP (R01083, EC 4.3.2.2). Catalysed by adenylosuccinate lyase: ADSL (101366282).
- L-Aspartate => N-Carbamoyl-L-aspartate. Carbamoyl phosphate + L-Aspartate <=> Orthophosphate + N-Carbamoyl-L-aspartate (R01397, EC 2.1.3.2). Catalysed by carbamoyl-phosphate synthase / aspartate carbamoyltransferase / dihydroorotase: CAD.
- L-Aspartate => N-(L-Arginino)succinate. ATP + L-Citrulline + L-Aspartate <=> AMP + Diphosphate + N-(L-Arginino)succinate (R01954, EC 6.3.4.5). Catalysed by argininosuccinate synthase: ASS1 (101372033).
- N-(L-Arginino)succinate => Fumarate. N-(L-Arginino)succinate <=> Fumarate + L-Arginine (R01086, EC 4.3.2.1). Catalysed by argininosuccinate lyase: ASL (101364906).
- N-Acetyl-L-aspartate => N-Acetylaspartylglutamate. ATP + N-Acetyl-L-aspartate + L-Glutamate <=> ADP + Orthophosphate + N-Acetylaspartylglutamate (R10678, EC 6.3.2.41, 6.3.2.42). Catalysed by beta-citrylglutamate/N-acetylaspartylglutamate synthase: RIMKLB; N-acetylaspartylglutamate/N-acetylaspartylglutamylglutamate synthase: RIMKLA (101368732).
- N-Acetylaspartylglutamate => N-Acetylaspartylglutamylglutamate. ATP + N-Acetylaspartylglutamate + L-Glutamate <=> ADP + Orthophosphate + N-Acetylaspartylglutamylglutamate (R10693, EC 6.3.2.42). Catalysed by N-acetylaspartylglutamate/N-acetylaspartylglutamylglutamate synthase: RIMKLA.

Modules complete in this genome:
- GABA (gamma-Aminobutyrate) shunt (M00027)
